AMP biosynthesis via salvage pathway in Corynebacterium phoceense

Class: Purine metabolism. Proteins placed by automatic annotation (unreviewed entries).

Sub-pathway: AMP from ADP
Step 1 of 1: adenylate kinase (EC 2.7.4.3). Genes: adk (EJK80_10670, A0A540R4T6)
  AMP + ATP = 2 ADP [RHEA:12973]

Sub-pathway: AMP from adenine
Step 1 of 1: adenine phosphoribosyltransferase (EC 2.4.2.7). Genes: apt (EJK80_07465, A0A540R6Y1)
  AMP + diphosphate = 5-phospho-alpha-D-ribose 1-diphosphate + adenine [RHEA:16609]
